A KEGG organism pathway
Organism: Photobacterium piscicola (Prokaryotes > Bacteria > other Gammaproteobacteria > Photobacterium)
Projected from a reference pathway through KEGG orthologs, so not all of it need apply to this organism.
Only part of this genome's gene assignments is listed here.

Reaction sequence 1
Step 1: 3-Phospho-D-glycerate <=> 3-Phosphonooxypyruvate. 3-Phospho-D-glycerate + NAD+ <=> 3-Phosphonooxypyruvate + NADH + H+ (R01513, EC 1.1.1.95). Catalysed by D-3-phosphoglycerate dehydrogenase / 2-oxoglutarate reductase: serA (ACJZU6_04060).
Step 2: 3-Phosphonooxypyruvate <=> O-Phospho-L-serine. O-Phospho-L-serine + 2-Oxoglutarate <=> 3-Phosphonooxypyruvate + L-Glutamate (R04173, EC 2.6.1.52). Catalysed by phosphoserine aminotransferase: serC (ACJZU6_10980).
Step 3: O-Phospho-L-serine => L-Serine. O-Phospho-L-serine + H2O <=> L-Serine + Orthophosphate (R00582, EC 3.1.3.3). Catalysed by phosphoserine phosphatase: serB (ACJZU6_13460).

Reaction sequence 2
Step 1: Glycine + Lipoylprotein <=> [Protein]-S8-aminomethyldihydrolipoyllysine + CO2 (R03425, EC 1.4.4.2). Catalysed by glycine cleavage system P protein (glycine dehydrogenase): gcvP (ACJZU6_20360).
Step 2: [Protein]-S8-aminomethyldihydrolipoyllysine + Tetrahydrofolate <=> Dihydrolipoylprotein + 5,10-Methylenetetrahydrofolate + Ammonia (R04125, EC 2.1.2.10). Catalysed by glycine cleavage system T protein (aminomethyltransferase): gcvT (ACJZU6_20350).
Step 3: Dihydrolipoylprotein => Lipoylprotein. Dihydrolipoylprotein + NAD+ <=> Lipoylprotein + NADH + H+ (R03815, EC 1.8.1.4). Catalysed by dihydrolipoyl dehydrogenase: lpdA (ACJZU6_03665).
Step 4: From the substrate of step 2: Glycine + Tetrahydrofolate => Ammonia + 5,10-Methylenetetrahydrofolate. Glycine + Tetrahydrofolate + NAD+ <=> 5,10-Methylenetetrahydrofolate + Ammonia + CO2 + NADH + H+ (R01221, EC 1.4.1.27). Catalysed by glycine cleavage system P protein (glycine dehydrogenase): gcvP; dihydrolipoyl dehydrogenase: lpdA; glycine cleavage system T protein (aminomethyltransferase): gcvT; glycine cleavage system H protein: gcvH (ACJZU6_04100), gcvH (ACJZU6_20355).

Reaction sequence 3 (genes listed for only part of it)
Step 1: L-Aspartate => 4-Phospho-L-aspartate. ATP + L-Aspartate <=> ADP + 4-Phospho-L-aspartate (R00480, EC 2.7.2.4). Catalysed by bifunctional aspartokinase / homoserine dehydrogenase 1: thrA (ACJZU6_13840).
Step 2: 4-Phospho-L-aspartate => L-Aspartate 4-semialdehyde. Reaction R02291.
Step 3: L-Aspartate 4-semialdehyde <=> L-Homoserine. L-Homoserine + NAD+ <=> L-Aspartate 4-semialdehyde + NADH + H+ (R01773, EC 1.1.1.3). Catalysed by bifunctional aspartokinase / homoserine dehydrogenase 1: thrA. Alternatively: L-Homoserine + NADP+ <=> L-Aspartate 4-semialdehyde + NADPH + H+ (R01775, EC 1.1.1.3). Catalysed by bifunctional aspartokinase / homoserine dehydrogenase 1: thrA.
Step 4: L-Homoserine => O-Phospho-L-homoserine. ATP + L-Homoserine <=> ADP + O-Phospho-L-homoserine (R01771, EC 2.7.1.39). Catalysed by homoserine kinase: thrB (ACJZU6_13835).
Step 5: O-Phospho-L-homoserine => L-Threonine. O-Phospho-L-homoserine + H2O <=> L-Threonine + Orthophosphate (R01466, EC 4.2.3.1). Catalysed by threonine synthase: thrC (ACJZU6_13830).

Further reactions
- Glycine <=> L-Serine. 5,10-Methylenetetrahydrofolate + Glycine + H2O <=> Tetrahydrofolate + L-Serine (R00945, EC 2.1.2.1). Catalysed by glycine hydroxymethyltransferase: glyA (ACJZU6_12790).
- L-Serine => Pyruvate. L-Serine <=> Pyruvate + Ammonia (R00220, EC 4.3.1.19). Catalysed by threonine dehydratase: ilvA (ACJZU6_01570).
- L-Threonine => 2-Oxobutanoate. L-Threonine <=> 2-Oxobutanoate + Ammonia (R00996, EC 4.3.1.19). Catalysed by threonine dehydratase: ilvA.
- L-Threonine => L-2-Amino-3-oxobutanoic acid. L-Threonine + NAD+ <=> L-2-Amino-3-oxobutanoic acid + NADH + H+ (R01465, EC 1.1.1.103). Catalysed by threonine 3-dehydrogenase: tdh (ACJZU6_09775).
- L-Serine => Phosphatidylserine. CDP-diacylglycerol + L-Serine <=> CMP + Phosphatidylserine (R01800, EC 2.7.8.8). Catalysed by CDP-diacylglycerol---serine O-phosphatidyltransferase: pssA (ACJZU6_00730).
- L-Serine => L-Tryptophan. L-Serine + Indoleglycerol phosphate <=> L-Tryptophan + D-Glyceraldehyde 3-phosphate + H2O (R02722, EC 4.2.1.20). Catalysed by tryptophan synthase alpha chain: trpA (ACJZU6_11145).
- 2-Phospho-D-glycerate <=> 3-Phospho-D-glycerate (R01518, EC 5.4.2.11, 5.4.2.12). Catalysed by 2,3-bisphosphoglycerate-dependent phosphoglycerate mutase: gpmA (ACJZU6_09660); 2,3-bisphosphoglycerate-independent phosphoglycerate mutase: gpmM (ACJZU6_02550).

This pathway is Glycine, serine and threonine metabolism - Photobacterium piscicola.
KEGG pathway ppil00260
Class: Metabolism > Amino acid metabolism

Modules complete in this genome
- Serine biosynthesis, glycerate-3P => serine (M00020)
- Glycine cleavage system (M00621)
